EMBL GEMs Chondromyces crocatus Cm c5: Valine, leucine and isoleucine degradation
Organism: Chondromyces crocatus Cm c5
4 reactions and 5 genes.
The model file names no subsystems; reactions are grouped by the subsystem or pathway that their identifiers have in BiGG, VMH, KEGG or MetaCyc, so a group may be only a fragment of its pathway.

1. 3-hydroxyacyl-CoA dehydratase (3-hydroxyisobutyryl-CoA) (mitochondria), EC 4.2.1.17
   H2O + 2-Methylprop-2-enoyl-CoA => (S)-3-Hydroxyisobutyryl-CoA  (cytosol)

2. 2 Methylprop 2 enoyl CoA  2 Methylbut 2 enoyl CoA, EC 4.2.1.17
   H2O + Trans-2-Methylbut-2-enoyl-CoA <=> (S)-3-Hydroxy-2-methylbutyryl-CoA  (cytosol)
   Genes: WP_050428638.1 or WP_050434709.1

3. 3 hydroxyacyl CoA dehydrogenase  2 Methylacetoacetyl CoA, EC 1.1.1.35
   NAD+ + (S)-3-Hydroxy-2-methylbutyryl-CoA <=> H+ + NADH + 2-Methyl-3-acetoacetyl-CoA  (cytosol)
   Genes: WP_050435367.1

4. 2-Methylacetyl-CoA thiolase, EC 2.3.1.9
   CoA + 2-Methyl-3-acetoacetyl-CoA => Acetyl-CoA + Propanoyl-CoA  (cytosol)
   Genes: WP_050435368.1 or WP_050436392.1

Genes: WP_050428638.1, WP_050434709.1, WP_050435367.1, WP_050435368.1, WP_050436392.1